EFCAB13
Organism: Homo sapiens
Evidence: text mining, prediction, high-throughput screens or automatic expansion of pathway diagrams; not curated as such by hand
Identifier: Q8IY85
Protein name: EF-hand calcium-binding domain-containing protein 13

Text-mined or predicted regulation:
- Transcription factors without a cited paper, each regulates transcription of EFCAB13: CEBPA, CTCF, E2F1, E2F4, EGR1, ESR1, FOS, FOXA1, FOXP1, GATA2, GATA3, HNF4A, MITF, STAT1, TFAP2C [PAZAR, DoRothEA confidence D]; E2F6 [ENCODE-proximal]